7,8-dihydroneopterin triphosphate biosynthesis in Phaeoacremonium minimum UCRPA7

Class: Cofactor biosynthesis. Proteins placed by automatic annotation (unreviewed entries).

Other members. Genes: UCRPA7_4317 (R8BLG7)
